steviol glucoside biosynthesis (rebaudioside A biosynthesis)

Organism: Daucus carota subsp. Sativus
Source: CarrotCyc enzyme list, placed on PMN pathways by enzyme name (computationally predicted pathway/genome database)

Identifier: PWY-7071
Pathway class: Diterpenoid Biosynthesis
Evidence in the reference record: computational

Summary (from the reference record of this pathway):
Steviol glucosides are the sweet principles found in Stevia rebaundiana and are worldwide increasingly used as natural, low-calorie sweeteners that substitute for sucrose to counteract growing incidence of obesity and diabetes. Stevioside has been reported to be 300 times sweeter than sucrose [PMID 18556105]. The main steviol glucosides stevioside and rebaudioside A are also thermostable making them suitable for use in cooked foods. Because of the extensive use of steviol glucosides in human health and food these compounds have been thoroughly investigated and found to be neither genotoxic [PMID 19427890] [PMID 18556105] nor carcinogen or toxic in reproduction processes and have been approved for diabetes patients [PMID 22492420] [PMID 18555575] [PMID 14561506]. Steviol glucosides have also been reported to be effective in various in vitro anticancer tests acting as chemopreventive agents for chemical carcinogenesis [PMID 19131254] and offer therapeutic benefits through anti-inflammatory and immunomodulatory actions [PMID 19000919]. The steviol glucosides have been found to be efficient scavengers of reactive oxygen species (ROS) indicating their involvement in the antioxidant defense strategy of plants to thwart oxidative stress [PMID 21043580]. All the glucosidic derivatives of steviol (see steviol biosynthesis) shown in the steviol glucoside biosynthesis (rebaudioside A biosynthesis) have been detected in varying amounts in Stevia rebaundiana [PMID 21417451] [PMID 20102764]. Three out of four UDP glucosyltransferases involved in the steviol glucoside biosynthesis have been isolated from EST collections and shown to regio-selectively glucosylate multiple steps in the pathway [PMID 15610349] [PMID 16667943] [PMID 7646064]. The recombinant UTG85C2 glucosylated the C-13 hydroxyl group catalyzing the conversion of steviol to steviolmonoside [PMID 15610349] and was also capable to act in tandem with an endogenous Arabidopsis enzyme to glucosylate 19-O-β-glucopyranosyl-steviol forming rubusoside [PMID 16786291]. UTG74G1 acted on the C-19-hydroxyl of the C-4 carboxyl group catalyzing the formation of the corresponding glucosyl esters. UTG74G1 exhibited multiple glucosylation activities towards steviol forming 19-O-β-glucopyranosyl-steviol, steviolmonoside resulting in rubusoside synthesis and the glucosylation of steviolbioside producing stevioside [PMID 15610349]. The last characterized UTG, i.e. UTG76G1 was shown to transfer glucose to the C-2' and C-3' of the 13-O-glucose and catalyzed the glucosylation of steviolbioside forming rebaudioside B, and stevioside resulting in the production of rebaudioside A. The remaining fourth, and so far unidentified UGT is thought to be involved in the glucosylation of steviolmonoside producing steviolbioside and rubusoside glucosylation which would form stevioside [PMID 15610349]. The main route from steviol towards rebaudioside A based on the existing biochemical data has been proposed to be steviol to steviolmonoside, steviolbioside, stevioside and finally rebaudioside A. Steviobioside seems to be an common intermediate of two routes leading to rebaudioside A, one via stevioside and the other having rebaudioside B as intermediate [PMID 15610349]. Based on the correlation of transcripts and steviol glucoside accumulation the entry reaction catalyzed by UTG85C2 has been proposed to be the rate-limiting step of the pathway [PMID 21477883].

Reaction steps:
1. steviol + UDP-α-D-glucose => 19-O-β-glucopyranosyl-steviol + UDP + H+ (EC 2.4.1; RXN-13520)
   no enzyme is linked to this step in the database
2. steviol + UDP-α-D-glucose => steviolmonoside + UDP + H+ (EC 2.4.1; RXN-13511)
   no enzyme is linked to this step in the database
3. steviolmonoside + UDP-α-D-glucose => steviolbioside + UDP + H+ (EC 2.4.1; RXN-13513)
   no enzyme is linked to this step in the database
4. steviolbioside + UDP-α-D-glucose => rebaudioside B + UDP + H+ (EC 2.4.1; RXN-13516)
   enzyme: steviolbioside 3'-O-UDP glucosyltransferase, encoded by DCAR_021608, DCAR_021605
5. rebaudioside B + UDP-α-D-glucose => rebaudioside A + UDP + H+ (EC 2.4.1; RXN-13518)
   no enzyme is linked to this step in the database
6. steviolmonoside + UDP-α-D-glucose => rubusoside + UDP + H+ (EC 2.4.1; RXN-13512)
   no enzyme is linked to this step in the database
   follows step 2
7. 19-O-β-glucopyranosyl-steviol + UDP-α-D-glucose => rubusoside + UDP + H+ (EC 2.4.1; RXN-13521)
   no enzyme is linked to this step in the database
   follows step 1
8. rubusoside + UDP-α-D-glucose => stevioside + UDP + H+ (EC 2.4.1; RXN-13515)
   no enzyme is linked to this step in the database
   follows step 6
9. steviolbioside + UDP-α-D-glucose => stevioside + UDP + H+ (EC 2.4.1; RXN-13514)
   no enzyme is linked to this step in the database
   follows step 3
10. stevioside + UDP-α-D-glucose => rebaudioside A + UDP + H+ (EC 2.4.1; RXN-13517)
   enzyme: stevioside 3'-O-UDP glucosyltransferase, encoded by DCAR_021608, DCAR_021605
   follows step 8

Genes (2): DCAR_021608, DCAR_021605
